Pathway: Folate biosynthesis - Cellulosimicrobium protaetiae
KEGG pathway cprt00790
Organism: Cellulosimicrobium protaetiae (Prokaryotes > Bacteria > Actinomycetota > Cellulosimicrobium)
Derived from the reference map by orthology, which does not show that the pathway is active here.
Class: Metabolism > Metabolism of cofactors and vitamins

Tetrahydrofolate biosynthesis, GTP => THF (module M00126, partly present)
Step 1: GTP => Formamidopyrimidine nucleoside triphosphate. GTP + H2O <=> Formamidopyrimidine nucleoside triphosphate (R00428, EC 3.5.4.16). Catalysed by GTP cyclohydrolase IA: folE (FIC82_005870).
Step 2: Formamidopyrimidine nucleoside triphosphate => 2,5-Diaminopyrimidine nucleoside triphosphate. Formamidopyrimidine nucleoside triphosphate + H2O <=> 2,5-Diaminopyrimidine nucleoside triphosphate + Formate (R05046, EC 3.5.4.16). Catalysed by GTP cyclohydrolase IA: folE.
Step 3: 2,5-Diaminopyrimidine nucleoside triphosphate <=> 2,5-Diamino-6-(5'-triphosphoryl-3',4'-trihydroxy-2'-oxopentyl)-amino-4-oxopyrimidine (R05048, EC 3.5.4.16). Catalysed by GTP cyclohydrolase IA: folE.
Step 4: 2,5-Diamino-6-(5'-triphosphoryl-3',4'-trihydroxy-2'-oxopentyl)-amino-4-oxopyrimidine => 7,8-Dihydroneopterin 3'-triphosphate. 7,8-Dihydroneopterin 3'-triphosphate + H2O <=> 2,5-Diamino-6-(5'-triphosphoryl-3',4'-trihydroxy-2'-oxopentyl)-amino-4-oxopyrimidine (R04639, EC 3.5.4.16). Catalysed by GTP cyclohydrolase IA: folE.
Step 5: 7,8-Dihydroneopterin 3'-triphosphate => Dihydroneopterin phosphate. Reaction R04638. No gene is listed for this step.
Step 6: Dihydroneopterin phosphate => 7,8-Dihydroneopterin. Reaction R04621. No gene is listed for this step.
Step 7: 7,8-Dihydroneopterin => 6-(Hydroxymethyl)-7,8-dihydropterin. Reaction R03504. No gene is listed for this step.
Step 8: 6-(Hydroxymethyl)-7,8-dihydropterin => 6-Hydroxymethyl-7,8-dihydropterin diphosphate. Reaction R03503. No gene is listed for this step.
Step 9: From the product of step 7: 6-(Hydroxymethyl)-7,8-dihydropterin => Dihydropteroate. 6-(Hydroxymethyl)-7,8-dihydropterin + 4-Aminobenzoate <=> Dihydropteroate + H2O (R03066, EC 2.5.1.15). Catalysed by dihydropteroate synthase: folP (FIC82_015145), folP (FIC82_005875).
Step 10: From the product of step 8: 6-Hydroxymethyl-7,8-dihydropterin diphosphate => Dihydropteroate. 6-Hydroxymethyl-7,8-dihydropterin diphosphate + 4-Aminobenzoate <=> Diphosphate + Dihydropteroate (R03067, EC 2.5.1.15). Catalysed by dihydropteroate synthase: folP.
Step 11: Dihydropteroate => Dihydrofolate. ATP + Dihydropteroate + L-Glutamate <=> ADP + Orthophosphate + Dihydrofolate (R02237, EC 6.3.2.12, 6.3.2.17). Catalysed by dihydrofolate synthase / folylpolyglutamate synthase: FIC82_014020.
Step 12: Dihydrofolate <=> Tetrahydrofolate. Tetrahydrofolate + NAD+ <=> Dihydrofolate + NADH + H+ (R00936, EC 1.5.1.3). Catalysed by dihydrofolate reductase: FIC82_006525. Alternatively: Tetrahydrofolate + NADP+ <=> Dihydrofolate + NADPH + H+ (R00939, EC 1.5.1.3). Catalysed by dihydrofolate reductase: FIC82_006525.

Molybdenum cofactor biosynthesis, GTP => molybdenum cofactor (module M00880, partly present)
Step 1: GTP => (8S)-3',8-Cyclo-7,8-dihydroguanosine 5'-triphosphate. GTP + S-Adenosyl-L-methionine + Reduced acceptor <=> (8S)-3',8-Cyclo-7,8-dihydroguanosine 5'-triphosphate + 5'-Deoxyadenosine + L-Methionine + Acceptor (R09394, EC 4.1.99.22). Catalysed by GTP 3',8-cyclase: moaA (FIC82_015715).
Step 2: (8S)-3',8-Cyclo-7,8-dihydroguanosine 5'-triphosphate => Precursor Z. (8S)-3',8-Cyclo-7,8-dihydroguanosine 5'-triphosphate + H2O <=> Precursor Z + Diphosphate (R11372, EC 4.6.1.17). Catalysed by cyclic pyranopterin monophosphate synthase: moaC (FIC82_004475).
Step 3: Precursor Z => Molybdopterin. Precursor Z + 2 Thiocarboxy-[sulfur-carrier protein] <=> Molybdopterin + 2 Sulfur-carrier protein (R09395, EC 2.8.1.12). Catalysed by molybdopterin synthase catalytic subunit: FIC82_015725.
Step 4: Molybdopterin => Adenylated molybdopterin. Reaction R09726. No gene is listed for this step.
Step 5: Adenylated molybdopterin => Molybdoenzyme molybdenum cofactor. Adenylated molybdopterin + Molybdate <=> Molybdoenzyme molybdenum cofactor + AMP + H2O (R09735, EC 2.10.1.1). Catalysed by molybdopterin molybdotransferase: FIC82_015730, FIC82_004485.

Further reactions
- GTP => 2,5-Diamino-6-(5-phospho-D-ribosylamino)pyrimidin-4(3H)-one. GTP + 4 H2O <=> Formate + 2,5-Diamino-6-(5-phospho-D-ribosylamino)pyrimidin-4(3H)-one + 2 Orthophosphate (R00425, EC 3.5.4.25). Catalysed by 3,4-dihydroxy 2-butanone 4-phosphate synthase / GTP cyclohydrolase II: ribB (FIC82_012135).
- Dihydrofolate <=> Folate. Dihydrofolate + NAD+ <=> Folate + NADH + H+ (R02235, EC 1.5.1.3). Catalysed by dihydrofolate reductase: FIC82_006525.
- Folate => Tetrahydrofolate. Tetrahydrofolate + 2 NAD+ <=> Folate + 2 NADH + 2 H+ (R00937, EC 1.5.1.3). Catalysed by dihydrofolate reductase: FIC82_006525.
- Tetrahydrofolate <=> THF-L-glutamate. ATP + Tetrahydrofolate + L-Glutamate <=> ADP + Orthophosphate + THF-L-glutamate (R00942, EC 6.3.2.17). Catalysed by dihydrofolate synthase / folylpolyglutamate synthase: FIC82_014020.
- Folate => Tetrahydrofolate. Tetrahydrofolate + 2 NADP+ <=> Folate + 2 NADPH + 2 H+ (R00940, EC 1.5.1.3). Catalysed by dihydrofolate reductase: FIC82_006525.
- Dihydrofolate <=> Folate. Dihydrofolate + NADP+ <=> Folate + NADPH + H+ (R02236, EC 1.5.1.3). Catalysed by dihydrofolate reductase: FIC82_006525.
- 4a-Hydroxytetrahydrobiopterin => Dihydrobiopterin. 4a-Hydroxytetrahydrobiopterin <=> Dihydrobiopterin + H2O (R04734, EC 4.2.1.96). Catalysed by 4a-hydroxytetrahydrobiopterin dehydratase: FIC82_008770.
- 7,8-Dihydrobiopterin => Tetrahydrobiopterin. Tetrahydrobiopterin + NADP+ <=> 7,8-Dihydrobiopterin + NADPH + H+ (R11765, EC 1.5.1.3). Catalysed by dihydrofolate reductase: FIC82_006525.
- Chorismate => 4-Amino-4-deoxychorismate. Chorismate + L-Glutamine <=> 4-Amino-4-deoxychorismate + L-Glutamate (R01716, EC 2.6.1.85). Catalysed by para-aminobenzoate synthetase component II: FIC82_002075; para-aminobenzoate synthetase component I: FIC82_012560.
- THF-polyglutamate <=> THF-polyglutamate. ATP + THF-polyglutamate(n) + L-Glutamate <=> ADP + Orthophosphate + THF-polyglutamate(n+1) (R04241, EC 6.3.2.17). Catalysed by dihydrofolate synthase / folylpolyglutamate synthase: FIC82_014020.

Compounds on the reference map, across all species
GTP; Tetrahydrofolate; 5-Phospho-alpha-D-ribose 1-diphosphate; 4-Hydroxybenzoate; Chorismate; Glycolaldehyde; Dihydrobiopterin; Tetrahydrobiopterin; Dihydrofolate; Folate; 4-Aminobenzoate; Sepiapterin; Dihydropteroate; 5,6,7,8-Tetrahydromethanopterin; 6-(Hydroxymethyl)-7,8-dihydropterin; 2,5-Diamino-6-(5-phospho-D-ribosylamino)pyrimidin-4(3H)-one; Pyrimidodiazepine; 7,8-Dihydrobiopterin; THF-polyglutamate; 6-Pyruvoyltetrahydropterin; 6-Lactoyl-5,6,7,8-tetrahydropterin; 6-Hydroxymethyl-7,8-dihydropterin diphosphate; 7,8-Dihydroneopterin; 7,8-Dihydroneopterin 3'-triphosphate; Formamidopyrimidine nucleoside triphosphate; 2,5-Diaminopyrimidine nucleoside triphosphate; Molybdopterin; Dihydroneopterin phosphate; Neopterin; 7,8-Dihydromethanopterin; 2,5-Diamino-6-(5'-triphosphoryl-3',4'-trihydroxy-2'-oxopentyl)-amino-4-oxopyrimidine; Biopterin; THF-L-glutamate; 4-Amino-4-deoxychorismate; 4a-Hydroxytetrahydrobiopterin; 7-Cyano-7-carbaguanine; 7-Aminomethyl-7-carbaguanine; Molybdoenzyme molybdenum cofactor; Precursor Z; Tetrahydrosarcinapterin; Adenylated molybdopterin; Guanylyl molybdenum cofactor; 6-Carboxy-5,6,7,8-tetrahydropterin; 7-Carboxy-7-carbaguanine; L-threo-Tetrahydrobiopterin; 4-(beta-D-Ribofuranosyl)aniline 5'-phosphate; N-[(7,8-Dihydropterin-6-yl)methyl]-4-(beta-D-ribofuranosyl)aniline 5'-phosphate; 7,8-Dihydroneopterin 2'-phosphate; 7,8-Dihydroneopterin 2',3'-cyclic phosphate; 5,6,7,8-Tetrahydromonapterin; 7,8-Dihydromonapterin; 7,8-Dihydroxanthopterin; 7,8-Dihydromonapterin 3'-triphosphate; 4-(beta-D-Ribofuranosyl)phenol 5'-phosphate; (8S)-3',8-Cyclo-7,8-dihydroguanosine 5'-triphosphate; Cytidylyl molybdenum cofactor; Thio-molybdenum cofactor; 6-(1'-Hydroxy-2'-oxopropyl)-tetrahydropterin

Related pathways
- Purine metabolism; Benzoate degradation; Phenylalanine, tyrosine and tryptophan biosynthesis; One carbon pool by folate; Methane metabolism
